Organism: Neokomagataea tanensis. Proteins placed by automatic annotation (unreviewed entries).

Sub-pathway: L-tryptophan from chorismate
Step 2 of 5: anthranilate phosphoribosyltransferase (EC 2.4.2.18). Genes: trpD (D5366_10740, A0A4Y6VB72)
  N-(5-phospho-beta-D-ribosyl)anthranilate + diphosphate = 5-phospho-alpha-D-ribose 1-diphosphate + anthranilate [RHEA:11768]
Step 3 of 5: phosphoribosylanthranilate isomerase (EC 5.3.1.24). Genes: trpF (D5366_10480, A0A4Y6VAH5)
  N-(5-phospho-beta-D-ribosyl)anthranilate = 1-(2-carboxyphenylamino)-1-deoxy-D-ribulose 5-phosphate [RHEA:21540]
Step 4 of 5: indole-3-glycerol-phosphate synthase (EC 4.1.1.48). Genes: trpC (D5366_10745, A0A4Y6VAR9)
  1-(2-carboxyphenylamino)-1-deoxy-D-ribulose 5-phosphate + H(+) = (1S,2R)-1-C-(indol-3-yl)glycerol 3-phosphate + CO2 + H2O [RHEA:23476]
Step 5 of 5: tryptophan synthase (EC 4.2.1.20). Genes: trpA (D5366_03570, A0A4Y6V323), trpB (D5366_03575, A0A4Y6V3F5)
  (1S,2R)-1-C-(indol-3-yl)glycerol 3-phosphate + L-serine = D-glyceraldehyde 3-phosphate + L-tryptophan + H2O [RHEA:10532]

Pathway: L-tryptophan biosynthesis (amino-acid biosynthesis) in Neokomagataea tanensis.
